Carnitine biosynthesis in Tolypocladium ophioglossoides CBS 100239

Class: Amine and polyamine biosynthesis. Proteins placed by automatic annotation (unreviewed entries).

Member: trimethyllysine dioxygenase (EC 1.14.11.8). Genes: TOPH_01564 (A0A0L0NIS1)
  N(6),N(6),N(6)-trimethyl-L-lysine + 2-oxoglutarate + O2 = (3S)-3-hydroxy-N(6),N(6),N(6)-trimethyl-L-lysine + succinate + CO2 [RHEA:14181]
